Urea degradation in Halonotius aquaticus

Class: Nitrogen metabolism. Proteins placed by automatic annotation (unreviewed entries).

Sub-pathway: CO(2) and NH(3) from urea (urease route)
Step 1 of 1: urease (EC 3.5.1.5). Genes: ureA (DM826_09795, A0A3A6PJ06), ureC (DM826_09800, A0A3A6Q3R3), ureB (DM826_09805, A0A3A6Q7W4)
  urea + 2 H2O + H(+) = hydrogencarbonate + 2 NH4(+) [RHEA:20557]
